Coenzyme metabolism > iron-sulfur cluster assembly machinery > mitochondrial ISC system > assembly phase > assembly factor (ISD11)
Chenopodium quinoa, MapMan bin assignment (PLAZA 5.0)

Identifier: 7.11.2.1.4
Parent bin: Coenzyme metabolism > iron-sulfur cluster assembly machinery > mitochondrial ISC system > assembly phase

Genes assigned to this bin (4):
LOC110726378, AUR62018162, AUR62008495, AUR62042435
